# Listeria monocytogenes serotype 4b str. LL195

Carbohydrate-active enzymes of this genome, by CAZy family (locus or protein name [GenBank protein]).
Taxonomy ID: 1230340
Lineage: cellular organisms; Bacteria; Bacillati; Bacillota; Bacilli; Caryophanales; Listeriaceae; Listeria; Listeria monocytogenes; Listeria monocytogenes serotype 4b
Glycoside Hydrolases (GH) in 48 proteins; GlycosylTransferases (GT) in 18 proteins; Carbohydrate Esterases (CE) in 3 proteins; Auxiliary Activitys (AA) in 1 proteins; Carbohydrate-Binding Modules (CBM) in 10 proteins

GH1 (10): BN389_03920 (GmuD) [CCO62966.1]; BN389_09480 (Bglh_2) [CCO63522.1]; BN389_27380 (Bglc_2) [CCO65312.1]; BN389_06110 (Gmud_2) [CCO63185.1]; BN389_00220 (AscB) [CCO62596.1]; BN389_02780 (BglH) [CCO62852.1]; BN389_02940 (BglC) [CCO62868.1]; BN389_03240 (LacG) [CCO62898.1]; BN389_03400 (AbgA) [CCO62914.1]; BN389_27490 (BglA) [CCO65323.1]
GH3 (2): BN389_17560 (BglX) [CCO64330.1]; BN389_27610 (Bglx_2) [CCO65335.1]
GH4 (2): BN389_05730 (Lich_2) [CCO63147.1]; BN389_05590 (LicH) [CCO63133.1]
GH13 (7): BN389_02740 (GtfA) [CCO62848.1]; BN389_27100 (YcjM) [CCO65284.1]; BN389_02730 (Mall_2) [CCO62847.1]; BN389_01970 (MalL) [CCO62771.1]; BN389_08900 (Mall_3) [CCO63464.1]; BN389_12790 (TreA) [CCO63853.1]; BN389_28220 (Ycjm_2) [CCO65396.1]
GH18 (1): BN389_19080 [CCO64482.1]
GH18+CBM5 (1): BN389_01240 (Chia1) [CCO62698.1]
GH23 (1): BN389_07630 (YjbJ) [CCO63337.1]
GH31 (2): BN389_01950 [CCO62769.1]; BN389_01960 [CCO62770.1]
GH31+CBM35 (1): BN389_24090 [CCO64983.1]
GH31+CBM35+CBM35+CBM61 (1): BN389_24070 [CCO64981.1]
GH38 (5): BN389_27090 [CCO65283.1]; BN389_20350 (ManG) [CCO64609.1]; BN389_04290 (MngB) [CCO63003.1]; BN389_04520 (Mngb_2) [CCO63026.1]; BN389_20330 (Mngb_3) [CCO64607.1]
GH65 (2): BN389_28150 (YcjT) [CCO65389.1]; BN389_21540 (YvdK) [CCO64728.1]
GH73 (5): BN389_12340 (Lytg_2) [CCO63808.1]; BN389_11050 [CCO63679.1]; BN389_25510 (Lytg_4) [CCO65125.1]; BN389_12330 (LytG) [CCO63807.1]; BN389_22360 (Lytg_3) [CCO64810.1]
GH73+CBM50+CBM50+CBM50+CBM50 (1): BN389_26590 [CCO65233.1]
GH94 (1): BN389_17550 [CCO64329.1]
GH125 (1): BN389_20320 (Mug157) [CCO64606.1]
GH126 (1): BN389_19380 [CCO64512.1]
GH130 (1): BN389_08920 [CCO63466.1]
GH140 (1): BN389_10680 [CCO63642.1]
GH170 (1): BN389_17450 [CCO64319.1]
GT2 (6): BN389_27290 [CCO65303.1]; BN389_11080 (YkoT) [CCO63682.1]; BN389_05660 (YdaM) [CCO63140.1]; BN389_07340 [CCO63308.1]; BN389_11150 (GgaA) [CCO63689.1]; BN389_11100 (TarL) [CCO63684.1]
GT4 (2): BN389_25150 [CCO65089.1]; BN389_25160 [CCO65090.1]
GT26 (1): BN389_24840 (TarA) [CCO65058.1]
GT28 (1): BN389_20630 (MurG) [CCO64637.1]
GT51 (2): BN389_19170 (PonA) [CCO64491.1]; BN389_22610 (PbpF) [CCO64835.1]
GT108 (1): BN389_08910 [CCO63465.1]
GT119 (5): BN389_11000 (FtsW) [CCO63674.1]; BN389_26540 (Ftsw_3) [CCO65228.1]; BN389_23900 (RodA) [CCO64964.1]; BN389_23910 (Roda_2) [CCO64965.1]; BN389_26530 (Ftsw_2) [CCO65227.1]
CE4 (1): BN389_04420 (YjeA) [CCO63016.1]
CE9 (2): BN389_09850 (NagA) [CCO63559.1]; BN389_21390 (Naga_2) [CCO64713.1]
AA10+CBM5+CBM5 (1): BN389_24300 (GbpA) [CCO65004.1]
CBM34+GH13 (1): BN389_21590 (BbmA) [CCO64733.1]
CBM50 (1): BN389_09090 [CCO63483.1]
CBM50+CBM50 (2): BN389_24850 (YocH) [CCO65059.1]; BN389_06190 (IaP) [CCO63193.1]